Organism: Citrus sinensis
Source: SweetorangeCyc enzyme list, placed on PMN pathways by enzyme name (computationally predicted pathway/genome database)

Steps:
1. S-adenosyl-L-methionine + 5-amino-1-(5-phospho-β-D-ribosyl)imidazole => 4-amino-2-methyl-5-(phosphooxymethyl)pyrimidine + 5'-deoxyadenosine + L-methionine + formate + carbon monoxide + 3 H+ (EC 4.1.99.17)
   enzyme: phosphomethylpyrimidine synthase, encoded by ORANGE1.1G005965M.G
2. 4-amino-2-methyl-5-(phosphooxymethyl)pyrimidine + ATP => 4-amino-2-methyl-5-(diphosphooxymethyl)pyrimidine + ADP (EC 2.7.4.7)
   enzyme: phosphomethylpyrimidine kinase, encoded by ORANGE1.1G010260M.G

Genes (2): ORANGE1.1G005965M.G, ORANGE1.1G010260M.G

The pathway described above is: 4-amino-2-methyl-5-diphosphomethylpyrimidine biosynthesis

Identifier: PWY-6890
Synonyms: HMP-PP biosynthesis
Pathway class: 4-amino-2-methyl-5-diphosphomethylpyrimidine biosynthesis
Part of: superpathway of thiamine diphosphate biosynthesis III (eukaryotes)
Linked pathways: 5-amino-1-(5-phospho-β-D-ribosyl)imidazole -> 5-Aminoimidazole Ribonucleotide Biosynthesis; 4-amino-2-methyl-5-(diphosphooxymethyl)pyrimidine -> thiamine diphosphate biosynthesis I (E. coli); 5-amino-1-(5-phospho-β-D-ribosyl)imidazole -> 5-aminoimidazole ribonucleotide biosynthesis I -> 5-aminoimidazole ribonucleotide biosynthesis II; 4-amino-2-methyl-5-(diphosphooxymethyl)pyrimidine -> thiamine diphosphate biosynthesis I (E. coli)
Evidence in the reference record: experimental

Summary (from the reference record of this pathway):
General Background Thiamin diphosphate, also known as vitamin B1, is known to play a fundamental role in energy metabolism. It is an essential cofactor for a variety of enzymes such as transketolase, pyruvate dehydrogenase, pyruvate decarboxylase, and α-ketoglutarate dehydrogenase [PMID 15326535]. Its discovery followed from the original early research on the anti-beriberi factor found in rice bran. Beriberi, a neurological disease, was particularly prevalent in Asia, where the refining of rice resulted in the removal of the thiamin-containing husk. Thiamin is synthesized de novo by microorganisms, plants and some lower eukaryotes (e.g. Plasmodium), but not by higher eukaryotes, which must obtain it through their diet. Thiamin biosynthesis is composed of the separate formation of the pyrimidine and thiazole moieties, which are subsequently coupled to form thiamine phosphate (see for example thiamine diphosphate biosynthesis II (Bacillus)). About This Pathway This pathway describes the synthesis of the pyrimidine moiety of thiamin. Starting with 5-amino-1-(5-phospho-β-D-ribosyl)imidazole, an intermdiate in purine biosynthesis, two enzymatic steps, catalyzed by ThiC and ThiD, produce 4-amino-2-methyl-5-(diphosphomethyl)pyrimidine. The first reaction is one of the most complicated rearrangement reactions known. The ThiC enzyme belongs to the radical SAM family, all members of which utilize S-adenosyl-L-methionine (SAM) to generate an 5'-deoxyadenosyl radical that in turn serves as an oxidant for a wide variety of enzymatic reactions [PMID 18953358]. The first stage of catalysis is the reduction of SAM to produce L-methionine and a 5-deoxyadenosyl radical, which is generated at the active site. The radical reacts directly with the substrate to catalyze a complex rearrangement reaction that includes two iterative hydrogen atom abstractions (which necessitates the regeneration of the radical following the first abstraction). C1' and C3' of the substrate, which are not inorporated into the product, are converted to formate and carbon monoxide, respectively [PMID 20886485]. The second enzyme, ThiD, is a simple kinase. It is a bifunctional enzyme, and can also phosphorylate 4-amino-2-methyl-5-pyrimidinemethanol, as a part of a thiamin salvage pathway (see thiamine salvage II) [PMID 14973012].
